One subsystem of Solanum_lycopersicum_SEED_model (samseaver/Plant_Metabolomics_Chapter), a genome-scale metabolic model of Solanum lycopersicum: 21 reactions and 25 genes.
The model file names no subsystems; reactions are grouped by the subsystem or pathway that their identifiers have in BiGG, VMH, KEGG or MetaCyc, so a group may be only a fragment of its pathway.

1. L-Alanine:2-oxoglutarate aminotransferase, EC 2.6.1.2
   2-Oxoglutarate + L-Alanine <=> Pyruvate + L-Glutamate  (mitochondria_0)
   Genes: Solyc03g123600.2.1 or Solyc03g123610.2.1 or Solyc06g063090.2.1 or Solyc05g013380.2.1 or Solyc01g007940.2.1

2. L-Alanine:glyoxylate aminotransferase, EC 2.6.1.44
   L-Alanine + Glyoxalate <=> Pyruvate + Glycine  (mitochondria_0)
   Genes: Solyc04g054310.2.1 or Solyc10g076250.1.1 or Solyc05g013380.2.1 or Solyc12g099930.1.1 or Solyc01g007940.2.1

3. L-Glutamate:ammonia ligase (ADP-forming), EC 6.3.1.2
   ATP + NH3 + L-Glutamate => ADP + Phosphate + L-Glutamine + H+  (mitochondria_0)
   Genes: Solyc12g041870.1.1 or Solyc04g014510.2.1 or Solyc05g051250.2.1 or Solyc11g011380.1.1 or Solyc01g080280.2.1

4. L-Aspartate:2-oxoglutarate aminotransferase, EC 2.6.1.1
   2-Oxoglutarate + L-Aspartate <=> L-Glutamate + Oxaloacetate  (mitochondria_0)
   Genes: Solyc08g041870.2.1 or Solyc07g032740.2.1 or Solyc08g068330.2.1 or Solyc07g055210.2.1 or Solyc04g054710.2.1

5. 1 pyrroline 5 carboxylate dehydrogenase m0, EC 1.5.1.12
   2 H2O + NAD + 1-Pyrroline-5-carboxylate <=> NADH + L-Glutamate + H+  (mitochondria_0)
   Genes: Solyc06g071000.2.1

6. L-Alanine:2-oxoglutarate aminotransferase, EC 2.6.1.2
   2-Oxoglutarate + L-Alanine <=> Pyruvate + L-Glutamate  (peroxisome_0)
   Genes: Solyc03g123600.2.1 or Solyc03g123610.2.1 or Solyc06g063090.2.1 or Solyc05g013380.2.1 or Solyc01g007940.2.1

7. L-Alanine:glyoxylate aminotransferase, EC 2.6.1.44
   L-Alanine + Glyoxalate <=> Pyruvate + Glycine  (peroxisome_0)
   Genes: Solyc04g054310.2.1 or Solyc10g076250.1.1 or Solyc05g013380.2.1 or Solyc12g099930.1.1 or Solyc01g007940.2.1

8. L-Aspartate:2-oxoglutarate aminotransferase, EC 2.6.1.1
   2-Oxoglutarate + L-Aspartate <=> L-Glutamate + Oxaloacetate  (peroxisome_0)
   Genes: Solyc08g041870.2.1 or Solyc07g032740.2.1 or Solyc08g068330.2.1 or Solyc07g055210.2.1 or Solyc04g054710.2.1

9. L-Alanine:glyoxylate aminotransferase, EC 2.6.1.44
   L-Alanine + Glyoxalate <=> Pyruvate + Glycine  (stroma_0)
   Genes: Solyc04g054310.2.1 or Solyc10g076250.1.1 or Solyc05g013380.2.1 or Solyc12g099930.1.1 or Solyc01g007940.2.1

10. L-Alanine:2-oxoglutarate aminotransferase, EC 2.6.1.2
   2-Oxoglutarate + L-Alanine <=> Pyruvate + L-Glutamate  (stroma_0)
   Genes: Solyc03g123600.2.1 or Solyc03g123610.2.1 or Solyc06g063090.2.1 or Solyc05g013380.2.1 or Solyc01g007940.2.1

11. L-glutamate:NAD+ oxidoreductase (transaminating), EC 1.4.1.14
   NAD + 2 L-Glutamate <=> NADH + 2-Oxoglutarate + L-Glutamine + H+  (stroma_0)
   Genes: Solyc03g083440.2.1

12. L-Aspartate:2-oxoglutarate aminotransferase, EC 2.6.1.1
   2-Oxoglutarate + L-Aspartate <=> L-Glutamate + Oxaloacetate  (stroma_0)
   Genes: Solyc08g041870.2.1 or Solyc07g032740.2.1 or Solyc08g068330.2.1 or Solyc07g055210.2.1 or Solyc04g054710.2.1

13. L-Glutamate:ammonia ligase (ADP-forming), EC 6.3.1.2
   ATP + NH3 + L-Glutamate => ADP + Phosphate + L-Glutamine + H+  (stroma_0)
   Genes: Solyc12g041870.1.1 or Solyc04g014510.2.1 or Solyc05g051250.2.1 or Solyc11g011380.1.1 or Solyc01g080280.2.1

14. L-Citrulline:L-aspartate ligase (AMP-forming), EC 6.3.4.5
   ATP + L-Aspartate + Citrulline => PPi + AMP + 2 H+ + L-Argininosuccinate  (stroma_0)
   Genes: Solyc05g012270.2.1

15. 2 Nomega L argininosuccinate arginine lyase fumarate forming d0, EC 4.3.2.1
   L-Argininosuccinate <=> L-Arginine + Fumarate  (stroma_0)
   Genes: Solyc04g076320.2.1

16. L-Glutamate:NADP+ oxidoreductase (deaminating), EC 1.4.1.3, 1.4.1.4
   H2O + NADP + L-Glutamate <=> NADPH + NH3 + 2-Oxoglutarate + H+  (cytosol_0)
   Genes: Solyc01g068210.2.1

17. L-Alanine:2-oxoglutarate aminotransferase, EC 2.6.1.2
   2-Oxoglutarate + L-Alanine <=> Pyruvate + L-Glutamate  (cytosol_0)
   Genes: Solyc03g123600.2.1 or Solyc03g123610.2.1 or Solyc06g063090.2.1 or Solyc05g013380.2.1 or Solyc01g007940.2.1

18. L-Glutamate:ammonia ligase (ADP-forming), EC 6.3.1.2
   ATP + NH3 + L-Glutamate => ADP + Phosphate + L-Glutamine + H+  (cytosol_0)
   Genes: Solyc12g041870.1.1 or Solyc04g014510.2.1 or Solyc05g051250.2.1 or Solyc11g011380.1.1 or Solyc01g080280.2.1

19. L-Glutamine amidohydrolase, EC 3.5.1.2, 3.5.1.38, 6.3.5.4
   H2O + L-Glutamine => NH3 + L-Glutamate  (cytosol_0)
   Genes: Solyc08g082830.2.1

20. L-Aspartate:2-oxoglutarate aminotransferase, EC 2.6.1.1
   2-Oxoglutarate + L-Aspartate <=> L-Glutamate + Oxaloacetate  (cytosol_0)
   Genes: Solyc08g041870.2.1 or Solyc07g032740.2.1 or Solyc08g068330.2.1 or Solyc07g055210.2.1 or Solyc04g054710.2.1

21. L-aspartate:L-glutamine amido-ligase (AMP-forming), EC 6.3.5.4
   H2O + ATP + L-Aspartate + L-Glutamine => PPi + AMP + L-Glutamate + 2 H+ + L-Asparagine  (cytosol_0)
   Genes: Solyc06g007180.2.1

Genes: Solyc03g083440.2.1, Solyc01g068210.2.1, Solyc12g041870.1.1, Solyc04g014510.2.1, Solyc05g051250.2.1, Solyc11g011380.1.1, Solyc01g080280.2.1, Solyc08g082830.2.1, Solyc03g123600.2.1, Solyc03g123610.2.1, Solyc06g063090.2.1, Solyc05g013380.2.1, Solyc01g007940.2.1, Solyc08g041870.2.1, Solyc07g032740.2.1, Solyc08g068330.2.1, Solyc07g055210.2.1, Solyc04g054710.2.1, Solyc04g054310.2.1, Solyc10g076250.1.1, Solyc12g099930.1.1, Solyc06g007180.2.1, Solyc04g076320.2.1, Solyc05g012270.2.1, Solyc06g071000.2.1

Subsystem: Alanine, aspartate and glutamate metabolism